Organism: Metabacillus sediminilitoris. Proteins placed by automatic annotation (unreviewed entries).

Sub-pathway: 7,8-diaminononanoate from 8-amino-7-oxononanoate (SAM route)
Step 1 of 1: adenosylmethionine--8-amino-7-oxononanoate transaminase (EC 2.6.1.62). Genes: bioA (E6W99_24365, A0A4S4BK45)
  (8S)-8-amino-7-oxononanoate + S-adenosyl-L-methionine = S-adenosyl-4-methylsulfanyl-2-oxobutanoate + (7R,8S)-7,8-diammoniononanoate [RHEA:16861]

Sub-pathway: biotin from 7,8-diaminononanoate
Step 1 of 2: dethiobiotin synthase (EC 6.3.3.3). Genes: bioD (E6W99_24375, A0A4S4BK59)
  (7R,8S)-7,8-diammoniononanoate + CO2 + ATP = (4R,5S)-dethiobiotin + ADP + phosphate + 3 H(+) [RHEA:15805]
  (7R,8S)-8-amino-7-(carboxyamino)nonanoate + ATP = (4R,5S)-dethiobiotin + ADP + phosphate + H(+) [RHEA:63684]
Step 2 of 2: biotin synthase (EC 2.8.1.6). Genes: bioB (E6W99_24380, A0A4S4BKB9)
  (4R,5S)-dethiobiotin + (sulfur carrier)-SH + 2 reduced [2Fe-2S]-[ferredoxin] + 2 S-adenosyl-L-methionine = (sulfur carrier)-H + biotin + 2 5'-deoxyadenosine + 2 L-methionine + 2 oxidized [2Fe-2S]-[ferredoxin] [RHEA:22060]

Not placed at a step:
Member: 8-amino-7-oxononanoate synthase (EC 2.3.1.47). Genes: bioF (E6W99_24370, A0A4S4BK47)
  6-carboxyhexanoyl-[ACP] + L-alanine + H(+) = (8S)-8-amino-7-oxononanoate + holo-[ACP] + CO2 [RHEA:42288]

Pathway: biotin biosynthesis (cofactor biosynthesis) in Metabacillus sediminilitoris.
